Transferases: transferring nitrogenous groups (EC 2.6) in the metabolic network rhea_PYRAE of Pyrobaculum aerophilum (strain ATCC 51768 / DSM 7523 / JCM 9630 / CIP 104966 / NBRC 100827 / IM2)

- [amino group carrier protein]-gamma-(L-lysyl)-L-glutamate aminotransferase: [amino-group carrier protein]-C-terminal-N-(1-carboxy-5-oxopentan-1-yl)-L-glutamine + L-glutamate <=> [amino-group carrier protein]-C-terminal-gamma-(L-lysyl)-L-glutamate + 2-oxoglutarate [generic compartment 1]. Genes: PAE_RS08415. EC 2.6.1.118
- [amino-group carrier protein]-gamma-(L-ornithyl)-L-glutamate aminotransferase: [amino-group carrier protein]-C-terminal-gamma-(L-glutamyl-5-semialdehyde)-L-glutamate + L-glutamate <=> [amino-group carrier protein]-C-terminal-gamma-(L-ornithyl)-L-glutamate + 2-oxoglutarate [generic compartment 1]. Genes: PAE_RS08415. EC 2.6.1.124
- glutamine--fructose-6-phosphate transaminase (isomerizing): beta-D-fructose 6-phosphate + L-glutamine <=> alpha-D-glucosamine 6-phosphate + L-glutamate [generic compartment 1]. Genes: glmS. EC 2.6.1.16
